Organism: Rattus norvegicus (translated from human by orthology)

Regulation collected from pathway and interaction resources:
1. Binding partners, no direction known: Cnot11 [HINT, IntAct; PMID 23232451, 33961781, 36586408, 37460791]; Cnot6 [HINT, IntAct; PMID 17452450, 33961781]; Cnot8 [HINT, SPIKE; PMID 17353931, 33961781]

Target: Cnot10
Identifier: A0A8I5Y6C7